Pathway: Biotin metabolism - Mycovorax composti
KEGG pathway cbam00780
Organism: Mycovorax composti (Prokaryotes > Bacteria > Bacteroidota > Mycovorax)
Genes are placed on KEGG's reference pathway by orthology. The organism may not use every step.
Only part of this genome's gene assignments is listed here.
Class: Metabolism > Metabolism of cofactors and vitamins

## Pimeloyl-ACP biosynthesis, BioC-BioH pathway, malonyl-ACP => pimeloyl-ACP (module M00572, partly present)
Step 1: Malonyl-[acyl-carrier protein] => Malonyl-[acp] methyl ester. Reaction R09543.
Step 2: Malonyl-[acp] methyl ester => 3-Ketoglutaryl-[acp] methyl ester. Malonyl-[acp] methyl ester + Malonyl-[acyl-carrier protein] <=> 3-Ketoglutaryl-[acp] methyl ester + CO2 + Acyl-carrier protein (R10115, EC 2.3.1.179, 2.3.1.41). Catalysed by 3-oxoacyl-[acyl-carrier-protein] synthase I: fabB (PIECOFPK_00624); 3-oxoacyl-[acyl-carrier-protein] synthase II: fabF_1 (PIECOFPK_00108).
Step 3: 3-Ketoglutaryl-[acp] methyl ester => 3-Hydroxyglutaryl-[acp] methyl ester. 3-Ketoglutaryl-[acp] methyl ester + NADPH + H+ <=> 3-Hydroxyglutaryl-[acp] methyl ester + NADP+ (R10116, EC 1.1.1.100). Catalysed by 3-oxoacyl-[acyl-carrier protein] reductase: fabG_1 (PIECOFPK_00516), fabG_2 (PIECOFPK_01068).
Step 4: 3-Hydroxyglutaryl-[acp] methyl ester => Enoylglutaryl-[acp] methyl ester. Reaction R10117.
Step 5: Enoylglutaryl-[acp] methyl ester => Glutaryl-[acp] methyl ester. Enoylglutaryl-[acp] methyl ester + NADPH + H+ <=> Glutaryl-[acp] methyl ester + NADP+ (R10118, EC 1.3.1.10). Catalysed by enoyl-[acyl-carrier protein] reductase I: fabI (PIECOFPK_01521).
Step 6: Glutaryl-[acp] methyl ester => 3-Ketopimeloyl-[acp] methyl ester. Glutaryl-[acp] methyl ester + Malonyl-[acyl-carrier protein] <=> 3-Ketopimeloyl-[acp] methyl ester + CO2 + Acyl-carrier protein (R10119, EC 2.3.1.179, 2.3.1.41). Catalysed by 3-oxoacyl-[acyl-carrier-protein] synthase I: fabB; 3-oxoacyl-[acyl-carrier-protein] synthase II: fabF_1.
Step 7: 3-Ketopimeloyl-[acp] methyl ester => 3-Hydroxypimeloyl-[acp] methyl ester. 3-Ketopimeloyl-[acp] methyl ester + NADPH + H+ <=> 3-Hydroxypimeloyl-[acp] methyl ester + NADP+ (R10120, EC 1.1.1.100). Catalysed by 3-oxoacyl-[acyl-carrier protein] reductase: fabG_1, fabG_2.
Step 8: 3-Hydroxypimeloyl-[acp] methyl ester => Enoylpimeloyl-[acp] methyl ester. Reaction R10121.
Step 9: Enoylpimeloyl-[acp] methyl ester => Pimeloyl-[acyl-carrier protein] methyl ester. Enoylpimeloyl-[acp] methyl ester + NADPH + H+ <=> Pimeloyl-[acyl-carrier protein] methyl ester + NADP+ (R10122, EC 1.3.1.10). Catalysed by enoyl-[acyl-carrier protein] reductase I: fabI.
Step 10: Pimeloyl-[acyl-carrier protein] methyl ester => Pimeloyl-[acyl-carrier protein]. Reaction R09725.
